Glycogen biosynthesis in Paraburkholderia xenovorans LB400

Class: Glycan biosynthesis. Proteins placed by automatic annotation (unreviewed entries).

Member: starch synthase (EC 2.4.1.21). Genes: glgA (Bxe_B1279, Q13MK9), glgA (Bxe_A2935, Q141E7)
  [(1->4)-alpha-D-glucosyl](n) + ADP-alpha-D-glucose = [(1->4)-alpha-D-glucosyl](n+1) + ADP + H(+) [RHEA:18189]
